9-lipoxygenase and 9-allene oxide synthase pathway in Pelvetia canaliculata
Subsystem of phaeogem Pelvetia canaliculata, a genome-scale metabolic model of Pelvetia canaliculata. It holds 3 reactions and 3 genes.

1. RXN-8499
   (9S)-HPODE → 9,10-epoxy-10,12Z-octadecadienoate + H2O  (cytosol)
   Genes: (P_canaliculata_contig14477_5717_1) or (P_canaliculata_contig21624_10684_1) or (P_canaliculata_contig8129_21889_1)

2. RXN-8501
   9,10-epoxy-10,12Z-octadecadienoate + H2O → (12Z)-9-hydroxy-10-oxo-octadec-12-enoate  (cytosol)

3. rxn07655 (RXN-8500)
   9(S)-HPOTE → 9,10-epoxy-10,12Z,15Z-octadecatrienoate + H2O  (cytosol)
   Genes: (P_canaliculata_contig14477_5717_1) or (P_canaliculata_contig21624_10684_1) or (P_canaliculata_contig8129_21889_1)